Disease: distal arthrogryposis type 2A
Species: Mus musculus
Database: Rat Genome Database disease ontology annotations
Description: A Freeman-Sheldon syndrome that has material basis in heterozygous mutation in the MYH3 gene on chromosome 17p13.1.
Identifier: DOID:0111605
Synonyms: DA2A; distal arthrogryposis type 2A (Freeman-Sheldon)
Parent terms: is a autosomal dominant disease; is a Freeman-Sheldon syndrome
Evidence codes: ISO sequence orthology

Genes annotated directly (1):
- Myh3 (myosin, heavy polypeptide 3, skeletal muscle, embryonic): ISO from OMIM; ISO from ClinVar PMID:16642020
